RNA processing > pre-mRNA splicing > U2-type-intron-specific major spliceosome > U2 small nuclear ribonucleoprotein particle (snRNP) > protein factor (U2A)
Musa acuminata, MapMan bin assignment (PLAZA 5.0)

Identifier: 16.2.1.2.1
Parent bin: RNA processing > pre-mRNA splicing > U2-type-intron-specific major spliceosome > U2 small nuclear ribonucleoprotein particle (snRNP)

Genes assigned to this bin (1):
- Ma07_g02570
